Organism: Buchnera aphidicola (Cinara tujafilina). Proteins placed by automatic annotation (unreviewed entries).

Sub-pathway: 5-phospho-alpha-D-ribose 1-diphosphate from D-ribose 5-phosphate (route I)
Step 1 of 1: ribose-phosphate diphosphokinase (EC 2.7.6.1). Genes: prsA (BCTU_114, F7WZT6)
  D-ribose 5-phosphate + ATP = 5-phospho-alpha-D-ribose 1-diphosphate + AMP + H(+) [RHEA:15609]

Pathway: 5-phospho-alpha-D-ribose 1-diphosphate biosynthesis (metabolic intermediate biosynthesis) in Buchnera aphidicola (Cinara tujafilina).
